Chromatin organisation > histone chaperone activities > FACT histone chaperone complex > component SPT16
Chenopodium quinoa, MapMan bin assignment (PLAZA 5.0)

Identifier: 12.2.2.1
Parent bin: Chromatin organisation > histone chaperone activities > FACT histone chaperone complex

Genes assigned to this bin (2):
- LOC110736551 (FACT complex subunit SPT16-like)
- AUR62006799
